D-ribose degradation in Mycobacterium szulgai

Class: Carbohydrate metabolism. Proteins placed by automatic annotation (unreviewed entries).

Sub-pathway: D-ribose 5-phosphate from beta-D-ribopyranose
Step 2 of 2: ribokinase (EC 2.7.1.15). Genes: rbsK (AWC27_24600, A0A1X2EVV8)
  D-ribose + ATP = D-ribose 5-phosphate + ADP + H(+) [RHEA:13697]
